Organism: Thiorhodococcus mannitoliphagus. Proteins placed by automatic annotation (unreviewed entries).

Sub-pathway: prephenate from chorismate
Step 1 of 1: chorismate mutase (EC 5.4.99.5); prephenate dehydratase (EC 4.2.1.51). Genes: pheA (G3480_13910, A0A6P1E0X6)
  chorismate = prephenate [RHEA:13897]
  prephenate + H(+) = 3-phenylpyruvate + CO2 + H2O [RHEA:21648]

Pathway: prephenate biosynthesis (metabolic intermediate biosynthesis) in Thiorhodococcus mannitoliphagus.
